# RNA processing > RNA homeostasis > NMD Nonsense-Mediated Decay > SMG1C protein kinase complex

Organism: Cucumis sativus
Source: MapMan bin assignment (MapMan store resource 536)

RNA processing > RNA homeostasis > NMD Nonsense-Mediated Decay > SMG1C protein kinase complex > kinase component SMG1 (1):
- csav3_2g014290

RNA processing > RNA homeostasis > NMD Nonsense-Mediated Decay > SMG1C protein kinase complex > component SMG8 (1):
csav3_6g014380

RNA processing > RNA homeostasis > NMD Nonsense-Mediated Decay > SMG1C protein kinase complex > component SMG9 (1):
- csav3_3g015700

Identifier: 16.4.6.2
Parent bin: RNA processing > RNA homeostasis > NMD Nonsense-Mediated Decay
Child terms with annotated genes: RNA processing > RNA homeostasis > NMD Nonsense-Mediated Decay > SMG1C protein kinase complex > kinase component SMG1 (1); RNA processing > RNA homeostasis > NMD Nonsense-Mediated Decay > SMG1C protein kinase complex > component SMG8 (1); RNA processing > RNA homeostasis > NMD Nonsense-Mediated Decay > SMG1C protein kinase complex > component SMG9 (1)
